Organism: Zoysia japonica ssp. nagirizaki
Source: MapMan bin assignment (PLAZA 5.0)

Genes assigned to this bin (2):
- Zjn_sc00027.1.g06430.1.sm.mkhc
- Zjn_sc00066.1.g02640.1.cf-es.mkhc

MapMan bin: RNA processing > RNA surveillance > mRNA deadenylation-dependent decay > mRNA deadenylation > CCR4-NOT complex > component NOT2
Identifier: 16.4.2.1.2.4
Parent bin: RNA processing > RNA surveillance > mRNA deadenylation-dependent decay > mRNA deadenylation > CCR4-NOT complex
